MapMan bin: External stimuli response > gravity > sensing and signalling > transcription factor (SCR)
Species: Lactuca sativa
Database: MapMan bin assignment (PLAZA 5.0)
Identifier: 26.3.1.5
Parent bin: External stimuli response > gravity > sensing and signalling

Genes assigned to this bin (1):
- Lsat_1_v5_gn_5_153460
